# Teichoic acid biosynthesis - Candidatus Kirkpatrickella diaphorinae
KEGG pathway kdp00552
Organism: Candidatus Kirkpatrickella diaphorinae (Prokaryotes > Bacteria > Alphaproteobacteria > Kirkpatrickella)
Derived from the reference map by orthology, which does not show that the pathway is active here.
Class: Metabolism > Glycan biosynthesis and metabolism

## Reactions
di-trans,poly-cis-Undecaprenyl diphosphate => di-trans,poly-cis-Undecaprenyl phosphate. di-trans,poly-cis-Undecaprenyl diphosphate + H2O <=> di-trans,poly-cis-Undecaprenyl phosphate + Orthophosphate (R05627, EC 3.6.1.27). Catalysed by undecaprenyl-diphosphatase: N5W20_03075.
